Organism: Anaerocolumna cellulosilytica SN021, genome GCF_014218335.1 (Clostridia); 4 of 18 orthologous groups of one pathway present.

- VirB4, Type IV secretion system ATPase VirB4 (COG3451): acsn021_RS05735 (WP_184090923.1, 612 aa), acsn021_RS08465 (WP_184091440.1, 817 aa), acsn021_RS19470 (WP_184093276.1, 791 aa), acsn021_RS20570 (WP_243167961.1, 391 aa)
- VirB11, Type IV secretion system ATPase VirB11/Archaellum biosynthesis ATPase ArlI/FlaI (COG0630): acsn021_RS19615 (WP_243167891.1, 521 aa)
- VirD4, Type IV secretion/DNA transfer system ATPase VirD4/TraG/TraD (COG3505): acsn021_RS05590 (WP_243167771.1, 734 aa), acsn021_RS19495 (WP_184093201.1, 734 aa), acsn021_RS20475 (WP_197978585.1, 560 aa)
- TraF, Type IV secretion/DNA transfer system protease TraF (COG4959): acsn021_RS03955 (WP_184095133.1, 202 aa), acsn021_RS11955 (WP_243167743.1, 218 aa), acsn021_RS13300 (WP_184095979.1, 196 aa)
Not found in this genome: VirB1 (COG6031), VirB2 (COG3838), VirB3 (COG3702), VirB5 (COG6032), VirB6 (COG3704), VirB7 (COG6033), VirB8 (COG3736), VirB9 (COG3504), VirB10 (COG2948), VirD2 (COG3843), VirJ (COG3946), TrbD (COG5268), TrbF (COG3701), TrbL (COG3846)

Pathway or system: Type IV secretion system.
